Organism: Mycobacterium attenuatum. Proteins placed by automatic annotation (unreviewed entries).

Sub-pathway: UDP-N-acetyl-alpha-D-glucosamine from N-acetyl-alpha-D-glucosamine 1-phosphate
Step 1 of 1: UDP-N-acetylglucosamine diphosphorylase (EC 2.7.7.23); glucosamine-1-phosphate N-acetyltransferase (EC 2.3.1.157). Genes: glmU (LAUMK136_04326, A0A498QB33)
  N-acetyl-alpha-D-glucosamine 1-phosphate + UTP + H(+) = UDP-N-acetyl-alpha-D-glucosamine + diphosphate [RHEA:13509]
  alpha-D-glucosamine 1-phosphate + acetyl-CoA = N-acetyl-alpha-D-glucosamine 1-phosphate + CoA + H(+) [RHEA:13725]

Pathway: UDP-N-acetyl-alpha-D-glucosamine biosynthesis (nucleotide-sugar biosynthesis) in Mycobacterium attenuatum.
